MapMan bin: Lipid metabolism > fatty acid biosynthesis > citrate shuttle > MPC pyruvate carrier complex > component MPC1
Species: Citrus clementina
Database: MapMan bin assignment (PLAZA 5.0)
Identifier: 5.1.1.5.1
Parent bin: Lipid metabolism > fatty acid biosynthesis > citrate shuttle > MPC pyruvate carrier complex

Genes assigned to this bin (2):
- LOC18046719 (mitochondrial pyruvate carrier 1)
- LOC18052237 (mitochondrial pyruvate carrier 1)
